Hydrogen sulfide biosynthesis in Paraburkholderia sartisoli

Class: Sulfur metabolism. Proteins placed by automatic annotation (unreviewed entries).

Sub-pathway: sulfite from sulfate
Step 2 of 3: adenylyl-sulfate kinase (EC 2.7.1.25). Genes: cysC (SAMN05192564_102641, A0A1H4D3M1)
  adenosine 5'-phosphosulfate + ATP = 3'-phosphoadenylyl sulfate + ADP + H(+) [RHEA:24152]

Sub-pathway: hydrogen sulfide from sulfite (NADPH route)
Step 1 of 1: assimilatory sulfite reductase (NADPH) (EC 1.8.1.2). Genes: cysI (SAMN05192564_111119, A0A1H4HPA3), SAMN05192564_111120 (A0A1H4HPQ0)
  hydrogen sulfide + 3 NADP(+) + 3 H2O = sulfite + 3 NADPH + 4 H(+) [RHEA:13801]
